Organism: Cellulomonas terrae. Proteins placed by automatic annotation (unreviewed entries).

Other members. Genes: CTE05_38040 (A0A511JQF1)

Pathway: phytoene biosynthesis (carotenoid biosynthesis) in Cellulomonas terrae.
